Thiamine diphosphate biosynthesis in Aurantiacibacter zhengii

Class: Cofactor biosynthesis. Proteins placed by automatic annotation (unreviewed entries).

Sub-pathway: thiamine phosphate from 4-amino-2-methyl-5-diphosphomethylpyrimidine and 4-methyl-5-(2-phosphoethyl)-thiazole
Step 1 of 1: thiamine phosphate synthase (EC 2.5.1.3). Genes: thiE (D2V07_01635, A0A418NWM1)
  2-(2-carboxy-4-methylthiazol-5-yl)ethyl phosphate + 4-amino-2-methyl-5-(diphosphooxymethyl)pyrimidine + 2 H(+) = thiamine phosphate + CO2 + diphosphate [RHEA:47848]
  2-[(2R,5Z)-2-carboxy-4-methylthiazol-5(2H)-ylidene]ethyl phosphate + 4-amino-2-methyl-5-(diphosphooxymethyl)pyrimidine + 2 H(+) = thiamine phosphate + CO2 + diphosphate [RHEA:47844]
  4-methyl-5-(2-phosphooxyethyl)-thiazole + 4-amino-2-methyl-5-(diphosphooxymethyl)pyrimidine + H(+) = thiamine phosphate + diphosphate [RHEA:22328]

Sub-pathway: thiamine diphosphate from thiamine phosphate
Step 1 of 1: thiamine-phosphate kinase (EC 2.7.4.16). Genes: thiL (D2V07_04670, A0A418NUF2)
  thiamine phosphate + ATP = thiamine diphosphate + ADP [RHEA:15913]

Not placed at a step:
Member: phosphomethylpyrimidine synthase (EC 4.1.99.17). Genes: thiC (D2V07_10465, A0A418NRS1)
  5-amino-1-(5-phospho-beta-D-ribosyl)imidazole + S-adenosyl-L-methionine = 4-amino-2-methyl-5-(phosphooxymethyl)pyrimidine + CO + 5'-deoxyadenosine + formate + L-methionine + 3 H(+) [RHEA:24840]
Member: thiazole synthase (EC 2.8.1.10). Genes: thiS (D2V07_07285, A0A418NT15)
  [ThiS sulfur-carrier protein]-C-terminal-Gly-aminoethanethioate + 2-iminoacetate + 1-deoxy-D-xylulose 5-phosphate = [ThiS sulfur-carrier protein]-C-terminal Gly-Gly + 2-[(2R,5Z)-2-carboxy-4-methylthiazol-5(2H)-ylidene]ethyl phosphate + 2 H2O + H(+) [RHEA:26297]
Other members. Genes: thiD (D2V07_12385, A0A418NQQ7)
